Biotin biosynthesis in Pyrofollis japonicus YC29

Genome GCF_033097485.1 (Crenarchaeota); 2 of 8 orthologous groups present.

- UbiE, Ubiquinone/menaquinone biosynthesis C-methylase UbiE/MenG (COG2226): SBG41_RS02285 (WP_317895930.1, 176 aa), SBG41_RS04475 (WP_317896351.1, 195 aa), SBG41_RS06400 (WP_317894728.1, 105 aa), SBG41_RS06405 (WP_317894729.1, 120 aa), SBG41_RS06515 (WP_317894750.1, 186 aa), SBG41_RS07805 (WP_317894986.1, 255 aa)
- BirA2, Biotin-protein ligase (COG0340; EC 6.3.4.15): SBG41_RS02460 (WP_317895961.1, 258 aa)
  biotin + L-lysyl-[protein] + ATP = N(6)-biotinyl-L-lysyl-[protein] + AMP + diphosphate + H(+)
Not found in this genome: CypX (COG2124), BioW (COG1424), BioF (COG0156), BioA (COG0161), BioD (COG0132), BioB (COG0502)
